Spliceosome - Triplophysa rosa
KEGG pathway tros03040
Organism: Triplophysa rosa (Eukaryotes > Animals > Fishes > Cypriniformes)
The steps and any description are KEGG's general ones. This genome's genes are matched to them by orthology.
Class: Genetic Information Processing > Transcription

[Genes]
- hspa8 (130545754): heat shock cognate 71 kDa protein [K03283]
- hsp70.3 (130561280): heat shock cognate 70-kd protein, tandem duplicate 3 [K03283]
- 130561288: heat shock 70 kDa protein-like [K03283]
- hspa8b (130564541): heat shock protein family A (Hsp70) member 8b [K03283]
- hsc70 (130564576): heat shock cognate 71 kDa protein isoform X1 [K03283]
- hspa1b (130567829): LOW QUALITY PROTEIN: heat shock 70 kDa protein-like [K03283]
- snw1 (130566357): SNW domain-containing protein 1 [K06063]
- ppie (130559958): peptidyl-prolyl cis-trans isomerase E [K09564; EC 5.2.1.8]
- ppih (130549586): peptidyl-prolyl cis-trans isomerase H [K09567; EC 5.2.1.8]
- prpf19 (130564037): pre-mRNA-processing factor 19 [K10599; EC 2.3.2.27]
- snrpb (130556293): small nuclear ribonucleoprotein-associated proteins B and B' [K11086]
- snrpd1 (130566576): small nuclear ribonucleoprotein Sm D1 [K11087]
- snrpd3 (130568366): small nuclear ribonucleoprotein Sm D3 [K11088]
- snrpd3l (130569900): small nuclear ribonucleoprotein D3 polypeptide, like [K11088]
- snrpa (130562844): U1 small nuclear ribonucleoprotein A [K11091]
- snrpa1 (130552174): U2 small nuclear ribonucleoprotein A' [K11092]
- snrnp70 (130561933): U1 small nuclear ribonucleoprotein 70 kDa [K11093]
- snrpb2 (130553302): U2 small nuclear ribonucleoprotein B'' [K11094]
- snrpc (130556905): U1 small nuclear ribonucleoprotein C [K11095]
- snrpd2 (130562924): small nuclear ribonucleoprotein Sm D2 [K11096]
- snrpe (130571116): small nuclear ribonucleoprotein E [K11097]
- snrpf (130561355): small nuclear ribonucleoprotein F [K11098]
- snrpg (130544910): small nuclear ribonucleoprotein G [K11099]
- sart1 (130570543): U4/U6.U5 tri-snRNP-associated protein 1 [K11984]
- lsm2 (130556331): smx5 [K12621]
- lsm3 (130548796): snRNA-associated Sm-like protein LSm3 [K12622]
- lsm4 (130571331): U6 snRNA-associated Sm-like protein LSm4 [K12623]
- lsm5 (130569662): U6 snRNA-associated Sm-like protein LSm5 [K12624]
- lsm6 (130550523): U6 snRNA-associated Sm-like protein LSm6 [K12625]
- lsm7 (130548701): U6 snRNA-associated Sm-like protein LSm7 [K12626]
- lsm8 (130547551): LSM8 homolog, U6 small nuclear RNA associated [K12627]
- prpf4 (130570200): U4/U6 small nuclear ribonucleoprotein Prp4 isoform X1 [K12662]
- ppil1 (130556848): peptidyl-prolyl cis-trans isomerase-like 1 [K12733; EC 5.2.1.8]
- hnrnpa1b (130545521): LOW QUALITY PROTEIN: heterogeneous nuclear ribonucleoprotein A1b [K12741]
- hnrnpa3 (130555474): heterogeneous nuclear ribonucleoprotein A3 [K12741]
- 130561278: heterogeneous nuclear ribonucleoprotein A3-like [K12741]
- hnrnpa1a (130571068): heterogeneous nuclear ribonucleoprotein A1a isoform X1 [K12741]
- ddx46 (130570486): probable ATP-dependent RNA helicase DDX46 isoform X1 [K12811; EC 5.6.2.7]
- ddx39b (130567262): DEAD (Asp-Glu-Ala-Asp) box polypeptide 39B isoform X1 [K12812; EC 5.6.2.7]
- dhx16 (130564550): pre-mRNA-splicing factor ATP-dependent RNA helicase DHX16 isoform X1 [K12813; EC 5.6.2.6]
- dhx38 (130558281): pre-mRNA-splicing factor ATP-dependent RNA helicase PRP16 isoform X1 [K12815; EC 5.6.2.6]
- cdc40 (130566177): pre-mRNA-processing factor 17 [K12816]
- prpf18 (130562620): pre-mRNA-splicing factor 18 isoform X1 [K12817]
- dhx8 (130569072): ATP-dependent RNA helicase DHX8 [K12818; EC 5.6.2.6]
- slu7 (130563758): pre-mRNA-splicing factor SLU7 [K12819]
- dhx15 (130553434): pre-mRNA-splicing factor ATP-dependent RNA helicase DHX15 [K12820; EC 5.6.2.6]
- prpf40a (130555247): pre-mRNA-processing factor 40 homolog A isoform X1 [K12821]
- rbm25a (130558822): RNA-binding protein 25 [K12822]
- rbm25b (130566397): RNA-binding protein 25b isoform X1 [K12822]
- ddx5 (130561731): probable ATP-dependent RNA helicase DDX5 isoform X1 [K12823; EC 5.6.2.7]
- tcerg1a (130563622): transcription elongation regulator 1a isoform X1 [K12824]
- tcerg1b (130569810): transcription elongation regulator 1 [K12824]
- sf3a1 (130568489): splicing factor 3A subunit 1 [K12825]
- sf3a2 (130553879): splicing factor 3A subunit 2 [K12826]
- sf3a3 (130567386): splicing factor 3A subunit 3 [K12827]
- sf3b1 (130555553): splicing factor 3B subunit 1 isoform X1 [K12828]
- sf3b2 (130561866): splicing factor 3B subunit 2 [K12829]
- sf3b3 (130562997): splicing factor 3B subunit 3 [K12830]
- sf3b4 (130567018): splicing factor 3B subunit 4 [K12831]
- sf3b5 (130558932): splicing factor 3B subunit 5 [K12832]
- sf3b6 (130566008): splicing factor 3B subunit 6 [K12833]
- phf5a (130569337): PHD finger-like domain-containing protein 5A [K12834]
- ddx42 (130561932): ATP-dependent RNA helicase DDX42 isoform X1 [K12835; EC 5.6.2.7]
- u2af1 (130556154): splicing factor U2AF 35 kDa subunit isoform X1 [K12836]
- u2af2a (130557469): U2 small nuclear RNA auxiliary factor 2a isoform X1 [K12837]
- u2af2b (130567198): U2 small nuclear RNA auxiliary factor 2b isoform X1 [K12837]
- puf60a (130554480): poly(U)-binding-splicing factor PUF60a isoform X1 [K12838]
- puf60b (130554484): poly(U)-binding-splicing factor PUF60-B isoform X1 [K12838]
- smndc1 (130560396): survival of motor neuron-related-splicing factor 30 isoform X1 [K12839]
- rbm17 (130550363): splicing factor 45 isoform X1 [K12840]
- cherp (130548301): calcium homeostasis endoplasmic reticulum protein [K12841]
- u2surp (130554711): U2 snRNP-associated SURP motif-containing protein isoform X1 [K12842]
- zgc:163098 (130565748): U2 snRNP-associated SURP motif-containing protein isoform X1 [K12842]
- prpf3 (130558416): U4/U6 small nuclear ribonucleoprotein Prp3 [K12843]
- prpf31 (130557579): U4/U6 small nuclear ribonucleoprotein Prp31 [K12844]
- snu13a (130561745): SNU13 homolog, small nuclear ribonucleoprotein a (U4/U6.U5) [K12845]
- snu13b (130569592): SNU13 homolog, small nuclear ribonucleoprotein b (U4/U6.U5) [K12845]
- snrnp27 (130549660): U4/U6.U5 small nuclear ribonucleoprotein 27 kDa protein [K12846]
- usp39 (130549923): U4/U6.U5 tri-snRNP-associated protein 2 isoform X1 [K12847]
- zmat2 (130570526): zinc finger matrin-type protein 2 [K12848]
- prpf38a (130557054): pre-mRNA-splicing factor 38A [K12849]
- prpf38b (130554291): pre-mRNA-splicing factor 38B isoform X1 [K12850]
- eftud2 (130561387): 116 kDa U5 small nuclear ribonucleoprotein component [K12852]
- snrnp200 (130568166): U5 small nuclear ribonucleoprotein 200 kDa helicase [K12854; EC 5.6.2.6]
- prpf6 (130544912): pre-mRNA-processing factor 6 [K12855]
- prpf8 (130564919): pre-mRNA-processing-splicing factor 8 [K12856]
- snrnp40 (130567414): U5 small nuclear ribonucleoprotein 40 kDa protein [K12857]
- ddx23 (130544940): probable ATP-dependent RNA helicase DDX23 [K12858; EC 5.6.2.7]
- txnl4a (130567246): thioredoxin-like protein 4A [K12859]
- cdc5l (130559948): cell division cycle 5-like protein [K12860]
- bcas2 (130568236): pre-mRNA-splicing factor SPF27 [K12861]
- plrg1 (130553468): pleiotropic regulator 1 [K12862]
- cwc15 (130545070): protein CWC15 homolog [K12863]
- ctnnbl1 (130572026): beta-catenin-like protein 1 [K12864]
- pqbp1 (130568594): polyglutamine-binding protein 1 [K12865]
- wbp11 (130550574): WW domain-binding protein 11 [K12866]
- xab2 (130561499): pre-mRNA-splicing factor SYF1 [K12867]
- syf2 (130559157): pre-mRNA-splicing factor syf2 [K12868]
- crnkl1 (130565673): crooked neck-like protein 1 [K12869]
- isy1 (130571099): pre-mRNA-splicing factor ISY1 homolog isoform X1 [K12870]
- ccdc12 (130558306): coiled-coil domain-containing protein 12 [K12871]
- 130564260: pre-mRNA-splicing factor RBM22-like [K12872]
- rbm22 (130570782): pre-mRNA-splicing factor RBM22 [K12872]
- bud31 (130561590): protein BUD31 homolog [K12873]
- aqr (130560246): RNA helicase aquarius isoform X1 [K12874]
- acin1b (130551766): apoptotic chromatin condensation inducer 1b [K12875]
- acin1a (130554142): apoptotic chromatin condensation inducer in the nucleus [K12875]
- rbm8a (130557502): RNA-binding protein 8A isoform X1 [K12876]
- magoh (130567957): protein mago nashi homolog [K12877]
- thoc1 (130554567): THO complex subunit 1 [K12878]
- thoc3 (130563871): THO complex subunit 3 [K12880]
- alyref (130562206): THO complex subunit 4 [K12881]
- ncbp1 (130563512): nuclear cap-binding protein subunit 1 isoform X1 [K12882]
- ncbp2 (130548831): nuclear cap-binding protein subunit 2 [K12883]
- hnrnpca (130554218): heterogeneous nuclear ribonucleoproteins C1/C2 [K12884]
- rbmx (130563504): RNA-binding motif protein, X chromosome isoform X1 [K12885]
- hnrpkl (130567493): heterogeneous nuclear ribonucleoprotein K, like isoform X1 [K12886]
- hnrnpk (130568452): heterogeneous nuclear ribonucleoprotein K [K12886]
- hnrnpm (130548447): heterogeneous nuclear ribonucleoprotein M isoform X1 [K12887]
- hnrnpua (130560474): heterogeneous nuclear ribonucleoprotein U isoform X1 [K12888]
- hnrnpub (130565583): heterogeneous nuclear ribonucleoprotein Ub [K12888]
- srsf1a (130564544): serine/arginine-rich splicing factor 1A [K12890]
- srsf1b (130570037): serine/arginine-rich splicing factor 1B [K12890]
- srsf2b (130561301): serine/arginine-rich splicing factor 2b [K12891]
- srsf2a (130568745): serine and arginine rich splicing factor 2a [K12891]
- srsf3b (130548968): serine/arginine-rich splicing factor 3b [K12892]
- srsf3a (130556394): serine/arginine-rich splicing factor 3a [K12892]
- srsf5a (130559046): serine and arginine rich splicing factor 5a isoform X1 [K12893]
- srsf5b (130565559): serine and arginine rich splicing factor 5b [K12893]
- srsf4 (130567324): serine/arginine-rich splicing factor 4 [K12893]
- srsf6b (130571520): serine and arginine rich splicing factor 6b [K12893]
- srsf7a (130566681): serine and arginine rich splicing factor 7a isoform X1 [K12896]
- srsf7b (130571465): serine and arginine rich splicing factor 7b isoform X1 [K12896]
- tra2b (130555937): transformer-2 protein homolog beta isoform X1 [K12897]
- tra2a (130567430): transformer-2 protein homolog alpha isoform X1 [K12897]
- srsf10a (130558536): serine/arginine-rich splicing factor 10 [K12900]
- 130571046: eukaryotic initiation factor 4A-III [K13025; EC 5.6.2.7]
- sf1 (130559994): splicing factor 1 isoform X1 [K13095]
- fus (130561010): RNA-binding protein FUS isoform X1 [K13098]
- taf15 (130565320): TATA-binding protein-associated factor 2N isoform X1 [K13098]
- gpkow (130568593): G-patch domain and KOW motifs-containing protein [K13101]
- bud13 (130570581): BUD13 homolog [K13106]
- rbmx2 (130569987): RNA-binding motif protein, X-linked 2 [K13107]
- snip1 (130557984): smad nuclear-interacting protein 1 [K13108]
- thoc5 (130551784): THO complex subunit 5 homolog isoform X1 [K13174]
- thoc6 (130561581): THO complex subunit 6 homolog [K13175]
- thoc7 (130570930): THO complex subunit 7 homolog [K13176]
- 130549700: U1 spliceosomal RNA [K14276]
- 130549701: U1 spliceosomal RNA [K14276]
- 130549884: U1 spliceosomal RNA [K14276]
- 130549889: U1 spliceosomal RNA [K14276]
- 130551432: U1 spliceosomal RNA [K14276]
- 130551434: U1 spliceosomal RNA [K14276]
- 130555145: U1 spliceosomal RNA [K14276]
- 130555146: U1 spliceosomal RNA [K14276]
- 130555147: U1 spliceosomal RNA [K14276]
- 130555148: U1 spliceosomal RNA [K14276]
- 130555150: U1 spliceosomal RNA [K14276]
- 130555151: U1 spliceosomal RNA [K14276]
- 130563081: U1 spliceosomal RNA [K14276]
- 130563087: U1 spliceosomal RNA [K14276]
- 130563092: U1 spliceosomal RNA [K14276]
- 130549541: U2 spliceosomal RNA [K14277]
- 130549885: U2 spliceosomal RNA [K14277]
- 130549886: U2 spliceosomal RNA [K14277]
- 130549892: U2 spliceosomal RNA [K14277]
- 130555153: U2 spliceosomal RNA [K14277]
- 130555154: U2 spliceosomal RNA [K14277]
- 130555155: U2 spliceosomal RNA [K14277]
- 130555156: U2 spliceosomal RNA [K14277]
- 130555157: U2 spliceosomal RNA [K14277]
- 130555164: U2 spliceosomal RNA [K14277]
- 130548239: U4 spliceosomal RNA [K14278]
- 130548240: U4 spliceosomal RNA [K14278]
- 130552335: U4 spliceosomal RNA [K14278]
- 130563181: U4 spliceosomal RNA [K14278]
- 130563186: U4 spliceosomal RNA [K14278]
- 130563193: U4 spliceosomal RNA [K14278]
- 130563197: U4 spliceosomal RNA [K14278]
- 130563202: U4 spliceosomal RNA [K14278]
- 130563206: U4 spliceosomal RNA [K14278]
- 130563212: U4 spliceosomal RNA [K14278]
- 130570823: U4 spliceosomal RNA [K14278]
- 130550682: U5 spliceosomal RNA [K14279]
- 130550683: U5 spliceosomal RNA [K14279]
- 130550918: U5 spliceosomal RNA [K14279]
- 130550919: U5 spliceosomal RNA [K14279]
- 130551205: U5 spliceosomal RNA [K14279]
- 130553729: U5 spliceosomal RNA [K14279]
- 130562323: U5 spliceosomal RNA [K14279]
- 130563218: U5 spliceosomal RNA [K14279]
- 130563326: U5 spliceosomal RNA [K14279]
- 130566455: U5 spliceosomal RNA [K14279]
- 130566456: U5 spliceosomal RNA [K14279]
- 130566457: U5 spliceosomal RNA [K14279]
- 130566458: U5 spliceosomal RNA [K14279]
- 130566470: U5 spliceosomal RNA [K14279]
- 130567545: U5 spliceosomal RNA [K14279]
- 130551437: U6 spliceosomal RNA [K14280]
- 130553730: U6 spliceosomal RNA [K14280]
- 130568675: U6 spliceosomal RNA [K14280]
- 130570824: U6 spliceosomal RNA [K14280]
- casc3 (130561477): protein CASC3 [K14323]
- rp9 (130566654): retinitis pigmentosa 9 protein [K19604]
- srsf9 (130545860): serine/arginine-rich splicing factor 9 [K21123]
- cwc25 (130553972): pre-mRNA-splicing factor CWC25 homolog [K28450]
- yju2 (130554800): splicing factor YJU2 [K28527]
